Organism: Vaccinium macrocarpon
Source: MapMan bin assignment (PLAZA 5.0)

Genes assigned to this bin (1):
- vmacro09074

MapMan bin: RNA processing > RNA surveillance > exosome complex > EXO9 core complex > component RRP43
Identifier: 16.4.1.1.4
Parent bin: RNA processing > RNA surveillance > exosome complex > EXO9 core complex
